Peptidoglycan biosynthesis in Flavobacterium nitrogenifigens

Class: Cell wall biogenesis. Proteins placed by automatic annotation (unreviewed entries).

Member: D-alanine--D-alanine ligase (EC 6.3.2.4). Genes: ddl (SAMN06265220_101604, A0A521B250), ddl (HNP37_003459, A0A7W7IZD4)
  2 D-alanine + ATP = D-alanyl-D-alanine + ADP + phosphate + H(+) [RHEA:11224]
Member: UDP-N-acetylmuramate dehydrogenase (EC 1.3.1.98). Genes: murB (SAMN06265220_104252, A0A521EG38), murB (HNP37_003640, A0A7W7J144)
  UDP-N-acetyl-alpha-D-muramate + NADP(+) = UDP-N-acetyl-3-O-(1-carboxyvinyl)-alpha-D-glucosamine + NADPH + H(+) [RHEA:12248]
Member: glutamate racemase (EC 5.1.1.3). Genes: murI (SAMN06265220_105342, A0A521F1A4), murI (HNP37_000211, A0A7W7ITY4)
  L-glutamate = D-glutamate [RHEA:12813]
Member: UDP-N-acetylmuramoyl-L-alanine--D-glutamate ligase (EC 6.3.2.9). Genes: murD (SAMN06265220_105219, A0A521EX77), murD (HNP37_000100, A0A7W7IT51)
  UDP-N-acetyl-alpha-D-muramoyl-L-alanine + D-glutamate + ATP = UDP-N-acetyl-alpha-D-muramoyl-L-alanyl-D-glutamate + ADP + phosphate + H(+) [RHEA:16429]
Member: UDP-N-acetylglucosamine 1-carboxyvinyltransferase (EC 2.5.1.7). Genes: murA (SAMN06265220_104329, A0A521EHK1), murA (HNP37_004438, A0A7W7J158)
  phosphoenolpyruvate + UDP-N-acetyl-alpha-D-glucosamine = UDP-N-acetyl-3-O-(1-carboxyvinyl)-alpha-D-glucosamine + phosphate [RHEA:18681]
Member: UDP-N-acetylmuramate--L-alanine ligase (EC 6.3.2.8). Genes: murC (SAMN06265220_105215, A0A521EWV4), murC (HNP37_000096, A0A7W7N6A4)
  UDP-N-acetyl-alpha-D-muramate + L-alanine + ATP = UDP-N-acetyl-alpha-D-muramoyl-L-alanine + ADP + phosphate + H(+) [RHEA:23372]
Member: UDP-N-acetylmuramoyl-L-alanyl-D-glutamate--2,6-diaminopimelate ligase (EC 6.3.2.13). Genes: murE (SAMN06265220_105221, A0A521EX72), murE (HNP37_000102, A0A7W7IT40)
  UDP-N-acetyl-alpha-D-muramoyl-L-alanyl-D-glutamate + meso-2,6-diaminopimelate + ATP = UDP-N-acetyl-alpha-D-muramoyl-L-alanyl-gamma-D-glutamyl-meso-2,6-diaminopimelate + ADP + phosphate + H(+) [RHEA:23676]
Member: peptidoglycan glycosyltransferase (EC 2.4.99.28). Genes: mtgA (SAMN06265220_1021015, A0A521D3U2), mtgA (HNP37_001250, A0A7W7N7B5)
  [GlcNAc-(1->4)-Mur2Ac(oyl-L-Ala-gamma-D-Glu-L-Lys-D-Ala-D-Ala)](n)-di-trans,octa-cis-undecaprenyl diphosphate + beta-D-GlcNAc-(1->4)-Mur2Ac(oyl-L-Ala-gamma-D-Glu-L-Lys-D-Ala-D-Ala)-di-trans,octa-cis-undecaprenyl diphosphate = [GlcNAc-(1->4)-Mur2Ac(oyl-L-Ala-gamma-D-Glu-L-Lys-D-Ala-D-Ala)](n+1)-di-trans,octa-cis-undecaprenyl diphosphate + di-trans,octa-cis-undecaprenyl diphosphate + H(+) [RHEA:23708]
Member: UDP-N-acetylmuramoyl-tripeptide--D-alanyl-D-alanine ligase (EC 6.3.2.10). Genes: murF (SAMN06265220_10297, A0A521C7W1), murF (HNP37_000343, A0A7W7ITP0)
  D-alanyl-D-alanine + UDP-N-acetyl-alpha-D-muramoyl-L-alanyl-gamma-D-glutamyl-meso-2,6-diaminopimelate + ATP = UDP-N-acetyl-alpha-D-muramoyl-L-alanyl-gamma-D-glutamyl-meso-2,6-diaminopimeloyl-D-alanyl-D-alanine + ADP + phosphate + H(+) [RHEA:28374]
Member: phospho-N-acetylmuramoyl-pentapeptide-transferase (EC 2.7.8.13). Genes: mraY (SAMN06265220_105220, A0A521EX87), mraY (HNP37_000101, A0A7W7IT53)
  UDP-N-acetyl-alpha-D-muramoyl-L-alanyl-gamma-D-glutamyl-meso-2,6-diaminopimeloyl-D-alanyl-D-alanine + di-trans,octa-cis-undecaprenyl phosphate = di-trans,octa-cis-undecaprenyl diphospho-N-acetyl-alpha-D-muramoyl-L-alanyl-D-glutamyl-meso-2,6-diaminopimeloyl-D-alanyl-D-alanine + UMP [RHEA:28386]
Member: undecaprenyldiphospho-muramoylpentapeptide beta-N-acetylglucosaminyltransferase (EC 2.4.1.227). Genes: murG (SAMN06265220_105217, A0A521EYE5), murG (HNP37_000097, A0A7W7N510)
  di-trans,octa-cis-undecaprenyl diphospho-N-acetyl-alpha-D-muramoyl-L-alanyl-D-glutamyl-meso-2,6-diaminopimeloyl-D-alanyl-D-alanine + UDP-N-acetyl-alpha-D-glucosamine = di-trans,octa-cis-undecaprenyl diphospho-[N-acetyl-alpha-D-glucosaminyl-(1->4)]-N-acetyl-alpha-D-muramoyl-L-alanyl-D-glutamyl-meso-2,6-diaminopimeloyl-D-alanyl-D-alanine + UDP + H(+) [RHEA:31227]
Other members. Genes: SAMN06265220_101190 (A0A521AIR0), SAMN06265220_101299 (A0A521AN57), SAMN06265220_102350 (A0A521CHG7), SAMN06265220_103135 (A0A521DKG5), SAMN06265220_105260 (A0A521EYA5), HNP37_000138 (A0A7W7IT65), HNP37_001495 (A0A7W7IVN1), HNP37_004182 (A0A7W7J0P3), HNP37_000579 (A0A7W7N5A7), HNP37_003176 (A0A7W7N948)
